Organism: Tepidimonas taiwanensis. Proteins placed by automatic annotation (unreviewed entries).

Sub-pathway: L-cysteine from L-serine
Step 2 of 2: cysteine synthase (EC 2.5.1.47). Genes: cysM (Ttaiw_02074, A0A554X2D5)
  O-acetyl-L-serine + hydrogen sulfide = L-cysteine + acetate [RHEA:14829]

Pathway: L-cysteine biosynthesis (amino-acid biosynthesis) in Tepidimonas taiwanensis.
